# Phip
Organism: Mus musculus (translated from human by orthology)
Evidence: text mining, prediction, high-throughput screens or automatic expansion of pathway diagrams; not curated as such by hand
Identifier: F8VQ93

Text-mined or predicted regulation:
Transcription factors without a cited paper, each regulates transcription of Phip: Cebpa, Ctcf, E2f1, E2f4, Egr1, Ets1, Foxa1, Foxp1, Runx1, Sox2, Stat1, Tfap2c [PAZAR, DoRothEA confidence D]; Glyr1 [ReMap, DoRothEA confidence D]; Kmt2a [ARACNe-GTEx, ReMap, DoRothEA confidence C]